Pantothenate and CoA biosynthesis - Microbacterium aurum
KEGG pathway maur00770
Organism: Microbacterium aurum (Prokaryotes > Bacteria > Actinomycetota > Microbacterium)
Projected from a reference pathway through KEGG orthologs, so not all of it need apply to this organism.
Class: Metabolism > Metabolism of cofactors and vitamins

Coenzyme A biosynthesis, pantothenate => CoA (module M00120, complete in this genome):
(1) Pantothenate => D-4'-Phosphopantothenate. ATP + Pantothenate <=> ADP + D-4'-Phosphopantothenate (R03018, EC 2.7.1.33). Catalysed by type I pantothenate kinase: BOH66_13910.
(2) D-4'-Phosphopantothenate => (R)-4'-Phosphopantothenoyl-L-cysteine. CTP + D-4'-Phosphopantothenate + L-Cysteine <=> CMP + Diphosphate + (R)-4'-Phosphopantothenoyl-L-cysteine (R04231, EC 6.3.2.5). Catalysed by phosphopantothenoylcysteine decarboxylase / phosphopantothenate---cysteine ligase: BOH66_03805.
(3) (R)-4'-Phosphopantothenoyl-L-cysteine => Pantetheine 4'-phosphate. (R)-4'-Phosphopantothenoyl-L-cysteine <=> Pantetheine 4'-phosphate + CO2 (R03269, EC 4.1.1.36). Catalysed by phosphopantothenoylcysteine decarboxylase / phosphopantothenate---cysteine ligase: BOH66_03805.
(4) Pantetheine 4'-phosphate <=> Dephospho-CoA. ATP + Pantetheine 4'-phosphate <=> Diphosphate + Dephospho-CoA (R03035, EC 2.7.7.3). Catalysed by pantetheine-phosphate adenylyltransferase: BOH66_08695.
(5) Dephospho-CoA => CoA. ATP + Dephospho-CoA <=> ADP + CoA (R00130, EC 2.7.1.24). Catalysed by dephospho-CoA kinase: BOH66_10805.

Further reactions:
- L-Valine <=> 3-Methyl-2-oxobutanoic acid. L-Valine + 2-Oxoglutarate <=> 3-Methyl-2-oxobutanoic acid + L-Glutamate (R01214, EC 2.6.1.42). Catalysed by branched-chain amino acid aminotransferase: BOH66_08190.
- Pyruvate => (S)-2-Acetolactate. (S)-2-Acetolactate + CO2 <=> 2 Pyruvate (R00226, EC 2.2.1.6). Catalysed by acetolactate synthase I/II/III large subunit: BOH66_08145, BOH66_14820, BOH66_13290; acetolactate synthase I/III small subunit: BOH66_08150.
- (S)-2-Acetolactate => (R)-2,3-Dihydroxy-3-methylbutanoate. (R)-2,3-Dihydroxy-3-methylbutanoate + NADP+ <=> (S)-2-Acetolactate + NADPH + H+ (R04439, EC 1.1.1.86). Catalysed by ketol-acid reductoisomerase: BOH66_08155.
- (R)-2,3-Dihydroxy-3-methylbutanoate => 3-Methyl-2-oxobutanoic acid. (R)-2,3-Dihydroxy-3-methylbutanoate <=> 3-Methyl-2-oxobutanoic acid + H2O (R04441, EC 4.2.1.9). Catalysed by dihydroxy-acid dehydratase: BOH66_08140.
- Pantetheine => Pantetheine 4'-phosphate. ATP + Pantetheine <=> ADP + Pantetheine 4'-phosphate (R02971, EC 2.7.1.33). Catalysed by type I pantothenate kinase: BOH66_13910.
- N-((R)-Pantothenoyl)-L-cysteine => (R)-4'-Phosphopantothenoyl-L-cysteine. ATP + N-((R)-Pantothenoyl)-L-cysteine <=> ADP + (R)-4'-Phosphopantothenoyl-L-cysteine (R04391, EC 2.7.1.33). Catalysed by type I pantothenate kinase: BOH66_13910.

Modules complete in this genome:
- Valine/isoleucine biosynthesis, pyruvate => valine / 2-oxobutanoate => isoleucine (M00019)
- Coenzyme A biosynthesis, pantothenate => CoA (M00120)
